Chlorella Ohadii GEM (fayazsoleymani/c_ohadii_GEM): L-ornithine biosynthesis II
Organism: Chlorella ohadii
3 reactions and 3 genes.

reaction | equation | compartment | EC | gene rule | PMID
glutamate 5-kinase;gamma-glutamyl kinase | ATP + L-glutamate -> gamma-L-glutamyl 5-phosphate + ADP | cytoplasm | 2.7.2.11 | KAI7837257.1 and KAI7845040.1 | -
glutamate-5-semialdehyde dehydrogenase;gamma-glutamyl phosphate reductase | gamma-L-glutamyl 5-phosphate + NADPH + H+ -> L-glutamate-5-semialdehyde + NADP+ + phosphate | cytoplasm | 1.2.1.41 | KAI7837257.1 | -
ornithine aminotransferase;ornithine delta-transaminase;ornithine delta-aminotransferase;ornithine-delta-aminotransferase | L-glutamate-5-semialdehyde + L-glutamate -> 2-oxoglutarate + L-ornithine | cytoplasm | 2.6.1.13 | KAI7836476.1 | -